Polypeptide chain elongation in Leptomonas pyrrhocoris

Class: Protein biosynthesis. Proteins placed by automatic annotation (unreviewed entries).

Other members. Genes: ABB37_04966 (A0A0M9G0H5)
